A KEGG organism pathway
Organism: Herbaspirillum hiltneri (Prokaryotes > Bacteria > Betaproteobacteria > Herbaspirillum)
Derived from the reference map by orthology, which does not show that the pathway is active here.

Genes
- F506_10360: flagellar hook-basal body protein FliE [K02408]
- F506_10355: flagellar M-ring protein FliF [K02409]
- fliG (F506_10350): flagellar motor switch protein G [K02410]
- F506_10345: flagellar assembly protein FliH [K02411]
- F506_10340: ATP synthase [K02412; EC 7.4.2.8]
- F506_10335: flagellar biosynthesis protein FliJ [K02413]
- F506_10330: flagellar hook-length control protein [K02414]
- F506_10325: flagellar basal body protein FliL [K02415]
- fliM (F506_10320): flagellar motor switch protein FliM [K02416]
- F506_10315: flagellar motor switch protein FliN [K02417]
- F506_10310: flagellar assembly protein FliO [K02418]
- fliP (F506_10305): flagellar biosynthesis protein flip [K02419]
- F506_10300: flagellar biosynthetic protein FliQ [K02420]
- F506_10295: flagellar biosynthesis protein FliR [K02421]
- F506_11545: hypothetical protein [K03516]
- F506_10195: flagellar biosynthesis protein FlhA [K02400]
- F506_10190: flagellar biosynthesis protein FlhB [K02401]
- F506_10235: flagellar basal body P-ring biosynthesis protein FlgA [K02386]
- F506_10240: flagellar basal-body rod protein FlgB [K02387]
- flgC (F506_10245): flagellar basal body rod protein FlgC [K02388]
- F506_10250: flagellar basal body rod modification protein FlgD [K02389]
- flgE (F506_10255): flagellar hook protein FlgE [K02390]
- flgF (F506_10260): flagellar basal body rod protein FlgF [K02391]
- flgG (F506_10265): flagellar basal body rod protein FlgG [K02392]
- F506_10270: flagellar L-ring protein FlgH [K02393]
- F506_19680: flagellar L-ring protein FlgH [K02393]
- F506_10275: flagellar P-ring protein FlgI [K02394]
- flgJ (F506_10280): flagellar rod assembly protein FlgJ [K02395]
- F506_10285: flagellar hook protein FlgK [K02396]
- F506_10290: flagellar hook-filament junction protein [K02397]
- F506_10400: flagellin [K02406]
- F506_10390: flagellar hook protein [K02407]
- F506_10385: flagellar biosynthesis protein FliS [K02422]
- F506_10380: flagellar synthesis protein [K02423]
- motC (F506_10215): flagellar motor protein [K02556]
- F506_10745: flagellar motor protein MotA [K02556]
- F506_10220: flagellar motor protein MotD [K02557]
- F506_10750: flagellar motor protein MotB [K02557]
- F506_10230: flagellar biosynthesis anti-sigma factor FlgM [K02398]
- F506_10225: flagellar biosynthesis protein [K02399]
- F506_11570: cysteine ABC transporter substrate-binding protein [K02424]
- F506_07150: RNA polymerase sigma 70 [K03086]
- F506_10730: flagellar transcriptional regulator FlhD [K02403]
- F506_10735: transcriptional regulator [K02402]
- F506_01590: RNA polymerase subunit sigma-54 [K03092]
- fliA (F506_10210): flagellar biosynthesis sigma factor [K02405]

Name of this pathway: Flagellar assembly - Herbaspirillum hiltneri
KEGG pathway hht02040
Class: Cellular Processes > Cell motility
